One subsystem of 16bestgem Pylaiella littoralis, a genome-scale metabolic model of Pylaiella littoralis: 7 reactions and 16 genes.

- a very-long-chain (2'R)-2'-hydroxy-phytoceramide + H2O → a phytosphingosine + a very-long-chain (2R)-2-hydroxy fatty acid in the cytosol. Phytoceramidase, encoded by P_littoralis_Contig64_60_2.
- a dihydroceramide + H2O ⇌ sphinganine + a carboxylate in the cytosol. RXN-13733, encoded by P_littoralis_Contig64_60_2.
- sphinganine + ATP → H+ + sphinganine 1-phosphate + ADP in the cytosol. ATP:sphinganine 1-phosphotransferase, encoded by (P_littoralis_Contig12_91_3) or (P_littoralis_Contig110_63_1) or (P_littoralis_Contig57_130_1 and P_littoralis_Contig110_63_1).
- sphinganine 1-phosphate → hexadecanal + O-phosphoethanolamine in the cytosol. Sphinganine-1-phosphate pamlmitaldehyde-lyase, encoded by P_littoralis_Contig428_2_2.
- palmitate + coenzyme A + ATP → palmitoyl-CoA + diphosphate + AMP in the cytosol. Palmitate:CoA ligase (AMP-forming), encoded by (P_littoralis_Contig279_20_8) or (P_littoralis_Contig43_21_3) or (P_littoralis_Contig66_62_1) or (P_littoralis_Contig650_21_4) or (P_littoralis_Contig279_13_1) or (P_littoralis_Contig130_49_2) or (P_littoralis_Contig417_45_1) or (P_littoralis_Contig121_86_1) or (P_littoralis_Contig407_21_4) or (P_littoralis_Contig279_20_8 and P_littoralis_Contig279_13_1) or (P_littoralis_Contig417_45_1 and P_littoralis_Contig224_30_1) or (P_littoralis_Contig315_42_1).
- ATP + phytosphingosine → H+ + phytosphingosine (C18) 1-phosphate + ADP in the cytosol. PHS kinase, encoded by (P_littoralis_Contig12_91_3) or (P_littoralis_Contig110_63_1) or (P_littoralis_Contig57_130_1 and P_littoralis_Contig110_63_1).
- phytosphingosine (C18) 1-phosphate → (R)-2-hydroxyhexadecanal + O-phosphoethanolamine in the cytosol. RXN-13729, encoded by P_littoralis_Contig428_2_2.

Subsystem: ceramide and sphingolipid recycling and degradation (yeast)